Organism: Evtepia gabavorous. Proteins placed by automatic annotation (unreviewed entries).

Sub-pathway: phenylpyruvate from prephenate
Step 1 of 1: prephenate dehydratase (EC 4.2.1.51); chorismate mutase (EC 5.4.99.5). Genes: DV520_05220 (A0A3E2B4D8)
  prephenate + H(+) = 3-phenylpyruvate + CO2 + H2O [RHEA:21648]
  chorismate = prephenate [RHEA:13897]

Pathway: L-phenylalanine biosynthesis (amino-acid biosynthesis) in Evtepia gabavorous.
